Short day regulated expression of florigens

Organism: Theobroma cacao
Source: Plant Reactome R-TCA-8934108; GO: inflorescence development (GO:0010229)

Inferred computationally, by protein orthology, from the curated rice pathway; names of forms and residue numbers follow that pathway's proteins.

Parent pathway: Inflorescence development

Steps (the source gives no order; links and order are inferred where one step's product is used by another):

Step 1. Expression of Hd1 under short day photoperiod
Outputs: Homologues of Hd1
Location: nucleoplasm
Where:
  Homologues of Hd1 = any of TCM_014441, TCM_019107
Leads to: step 3

Step 2. Homodimerization of HAF1
Equation: 2 Homologues of HAF1 -> HAF1 homodimer
Location: nucleoplasm
Where:
  Homologues of HAF1 = any of TCM_007084, TCM_033800
  HAF1 homodimer = complex of 2 Homologues of HAF1
Leads to: step 3

Step 3. Binding of HAF1 to Hd1
Equation: HAF1 homodimer + Homologues of Hd1 -> Hd1:HAF1
Location: nucleoplasm
Enzyme or catalyst: HAF1 homodimer, ubiquitin protein ligase activity
Where:
  Hd1:HAF1 = complex of HAF1 homodimer, Homologues of Hd1
Leads to: step 4

Step 4. Ubiquitin mediated degradation of Hd1
Equation: Hd1:HAF1 -> Homologues of Hd1 ubi
Location: nucleoplasm
Where:
  Homologues of Hd1 ubi = any of TCM_014441 {ubiquitinylated lysine}, TCM_019107 {ubiquitinylated lysine}

Step 5. Expression of COL13
Outputs: TCM_004548
Location: nucleoplasm
Activated by: TCM_021372

Step 6. Formation of LC2:VIL2 complex
Equation: TCM_039194 + TCM_037924 -> LC2:VIL2
Location: nucleoplasm
Where:
  LC2:VIL2 = complex of TCM_039194, TCM_037924

Genes (8): TCM_004548, TCM_007084, TCM_014441, TCM_019107, TCM_021372, TCM_033800, TCM_037924, TCM_039194